Phosphatidylethanolamine biosynthesis in Callosobruchus maculatus

Class: Phospholipid metabolism. Proteins placed by automatic annotation (unreviewed entries).

Other members. Genes: CALMAC_LOCUS13383 (A0A653D0I7)
